Pathway: Peroxisome - Chryseobacterium scophthalmum
KEGG pathway csco04146
Organism: Chryseobacterium scophthalmum (Prokaryotes > Bacteria > Bacteroidota > Chryseobacterium)
Derived from the reference map by orthology, which does not show that the pathway is active here.
Only part of this genome's gene assignments is listed here.
Class: Cellular Processes > Transport and catabolism

Genes:
  ACLB9Y_10145: NADP-dependent isocitrate dehydrogenase [K00031; EC 1.1.1.42]
  ACLB9Y_06600: mevalonate kinase [K00869; EC 2.7.1.36]
  ACLB9Y_17640: hydroxymethylglutaryl-CoA lyase [K01640; EC 4.1.3.4]
  ACLB9Y_11055: AMP-dependent synthetase/ligase [K01897; EC 6.2.1.3]
  ACLB9Y_12590: AMP-dependent synthetase/ligase [K01897; EC 6.2.1.3]
  ACLB9Y_09800: catalase [K03781; EC 1.11.1.6]
  ACLB9Y_19275: catalase [K03781; EC 1.11.1.6]
  ACLB9Y_16205: superoxide dismutase [K04564; EC 1.15.1.1]
  ACLB9Y_16660: superoxide dismutase [K04564; EC 1.15.1.1]
  ACLB9Y_17980: superoxide dismutase family protein [K04565; EC 1.15.1.1]
